1-deoxy-D-xylulose 5-phosphate biosynthesis in Pseudoxanthomonas indica

Class: Metabolic intermediate biosynthesis. Proteins placed by automatic annotation (unreviewed entries).

Sub-pathway: 1-deoxy-D-xylulose 5-phosphate from D-glyceraldehyde 3-phosphate and pyruvate
Step 1 of 1: 1-deoxy-D-xylulose-5-phosphate synthase (EC 2.2.1.7). Genes: dxs (SAMN06296058_0764, A0A1T5JFK9)
  D-glyceraldehyde 3-phosphate + pyruvate + H(+) = 1-deoxy-D-xylulose 5-phosphate + CO2 [RHEA:12605]
